Ergothioneine biosynthesis in Streptomyces griseoruber

Class: Amino-acid biosynthesis. Proteins placed by automatic annotation (unreviewed entries).

Member: glutamate--cysteine ligase (EC 6.3.2.2). Genes: egtA (AQJ64_09915, A0A101T629)
  L-cysteine + L-glutamate + ATP = gamma-L-glutamyl-L-cysteine + ADP + phosphate + H(+) [RHEA:13285]
Member: L-histidine N(alpha)-methyltransferase (EC 2.1.1.44). Genes: egtD (AQJ64_09930, A0A101T5N2)
  L-histidine + 3 S-adenosyl-L-methionine = hercynine + 3 S-adenosyl-L-homocysteine + 3 H(+) [RHEA:38471]
Member: gamma-glutamyl hercynylcysteine S-oxide synthase (EC 1.14.99.50). Genes: egtB (AQJ64_09920, A0A101T5N3)
  gamma-L-glutamyl-L-cysteine + hercynine + O2 = gamma-L-glutamyl-hercynylcysteine S-oxide + H2O [RHEA:42672]
Member: gamma-glutamyl hercynylcysteine S-oxide hydrolase (EC 3.5.1.118). Genes: egtC (AQJ64_09925, A0A101T613)
  gamma-L-glutamyl-hercynylcysteine S-oxide + H2O = S-(hercyn-2-yl)-L-cysteine S-oxide + L-glutamate [RHEA:42684]
